Organism: Miscanthus sinensis
Source: MapMan bin assignment (PLAZA 5.0)

Genes assigned to this bin (1):
- MisinT285300

MapMan bin: Protein biosynthesis > organelle machinery > plastidial ribosome > large ribosomal subunit proteome > component psRPL12
Identifier: 17.7.2.1.10
Parent bin: Protein biosynthesis > organelle machinery > plastidial ribosome > large ribosomal subunit proteome
